7-cyano-7-deazaguanine biosynthesis in Leptonema illini DSM 21528

Class: Purine metabolism. Proteins placed by automatic annotation (unreviewed entries).

Member: 6-carboxytetrahydropterin synthase (EC 4.1.2.50). Genes: Lepil_3699 (H2CLA3)
  7,8-dihydroneopterin 3'-triphosphate + H2O = 6-carboxy-5,6,7,8-tetrahydropterin + triphosphate + acetaldehyde + 2 H(+) [RHEA:27966]
Member: 7-carboxy-7-deazaguanine synthase (EC 4.3.99.3). Genes: queE (Lepil_3698, H2CLA2)
  6-carboxy-5,6,7,8-tetrahydropterin + H(+) = 7-carboxy-7-carbaguanine + NH4(+) [RHEA:27974]
Member: 7-cyano-7-deazaguanine synthase (EC 6.3.4.20). Genes: queC (Lepil_3709, H2CAI6)
  7-carboxy-7-carbaguanine + NH4(+) + 2 ATP = 7-cyano-7-carbaguanine + 2 AMP + 2 diphosphate + 2 H(+) [RHEA:27982]
